Fatty Acid Metabolism in Streptomyces jeddahensis G25 2015
Subsystem of EMBL GEMs Streptomyces jeddahensis G25 2015, a genome-scale metabolic model of Streptomyces jeddahensis G25 2015. It holds 10 reactions and 7 genes.
The model file names no subsystems; reactions are grouped by the subsystem or pathway that their identifiers have in BiGG, VMH, KEGG or MetaCyc, so a group may be only a fragment of its pathway.

- H+ + NADPH + O2 + Stearoyl-CoA (n-C18:0CoA) → 2 H2O + NADP+ + Octadecenoyl-CoA (n-C18:1CoA) in the cytosol. Stearoyl CoA desaturase  n C180CoA   n C181CoA (EC 1.14.19.1), encoded by WP_067280103.1.
- ATP + 9 CoA + 7 FAD + 8 H2O + 8 NAD+ + Octadecenoate (n-C18:1) → 9 Acetyl-CoA + AMP + 7 FADH2 + 8 H+ + 8 NADH + Diphosphate in the cytosol. FAO10, encoded by WP_067273250.1 and WP_067280073.1 and WP_067280076.1 and WP_078067415.1.
- ATP + 8 CoA + 6 FAD + 7 H2O + Hexadecenoate (n-C16:1) + 7 NAD+ → 8 Acetyl-CoA + AMP + 6 FADH2 + 7 H+ + 7 NADH + Diphosphate in the cytosol. FAO11, encoded by WP_067273250.1 and WP_067280073.1 and WP_067280076.1 and WP_078067415.1.
- ATP + 8 CoA + 7 FAD + 7 H2O + Hexadecanoate (n-C16:0) + 7 NAD+ → 8 Acetyl-CoA + AMP + 7 FADH2 + 7 H+ + 7 NADH + Diphosphate in the cytosol. Fatty acid oxidation (n-C16:0), encoded by WP_067273250.1 and WP_067280073.1 and WP_067280076.1 and WP_078067415.1.
- ATP + 9 CoA + 8 FAD + 8 H2O + 8 NAD+ + Octadecanoate (n-C18:0) → 9 Acetyl-CoA + AMP + 8 FADH2 + 8 H+ + 8 NADH + Diphosphate in the cytosol. Fatty acid oxidation (octadecanoate), encoded by WP_067273250.1 and WP_067280073.1 and WP_067280076.1 and WP_078067415.1.
- Dodecanoate (n-C12:0) + 3 H+ + Malonyl-CoA + 2 NADPH → CO2 + CoA + H2O + 2 NADP+ + Tetradecanoate (n-C14:0) in the cytosol. Fatty acid synthase  n C140 (EC 2.3.1.85), encoded by WP_067284762.1.
- ATP + 7 CoA + 6 FAD + 6 H2O + 6 NAD+ + Tetradecanoate (n-C14:0) → 7 Acetyl-CoA + AMP + 6 FADH2 + 6 H+ + 6 NADH + Diphosphate in the cytosol. Fatty acid oxidation (tetradecanoate), encoded by WP_067273250.1 and WP_067280073.1 and WP_067280076.1 and WP_078067415.1.
- 3 H+ + Malonyl-CoA + 2 NADPH + Octadecanoate (n-C18:0) → CO2 + CoA + H2O + 2 NADP+ + Arachidic acid in the cytosol. FAS200, no gene assigned.
- H+ + Malonyl-CoA → Acetyl-CoA + CO2 in the cytosol. Malonyl-CoA Decarboxylase cytoplasmic (EC 4.1.1.9), encoded by WP_078067027.1.
- H2O + Phosphatidyl 1D myo inositol → 1,2-Diacyl-sn-glycerol (dihexadecanoyl, n-C16:0) + H+ + 1D-myo-Inositol 1-phosphate in the cytosol. PLCD, no gene assigned.